aerobic respiration III (alternative oxidase pathway)

Organism: Phyllostachys edulis
Source: MosobambooCyc enzyme list, placed on PMN pathways by enzyme name (computationally predicted pathway/genome database)

Identifier: PWY-4302
Synonyms: aerobic respiration -- electron donor III; alternative oxidase pathway
Pathway class: Aerobic Respiration; Electron Transfer Chains
Evidence in the reference record: computational

Summary (from the reference record of this pathway):
The alternative terminal oxidase pathway is found in the mitochondrial respiratory chain of plants (also known as the electron transport chain, or ETC), as well as some fungi and protists [PMID 9349280, 9426242, 12228600, 10981696, 11405094], but is absent from animal mitochondria. Unlike the cytochrome respiratory pathway (see aerobic respiration I (cytochrome c)), the alternative pathway is not coupled to synthesis of ATP and is not inhibited by cyanide. It is however inhibited by substituted hydroxamic acids such as salicylhydroxamic acid (SHAM) and n-propyl-gallate. Alternative oxidase (AOX) activity was first described as oxygen consumption in the presence of cyanide from the study of lily pollen and was later found in high levels in the thermogenic inflorescences of the unusual group of plants belonging to the family Araceae. In this family AOX allows rapid, uncoupled respiration, leading to a characteristic heating of the inflorescence. This process, also known as thermogenesis, uses the heat produced during flowering to volatize a compound that attracts pollinating insects. In other, more typical plant species, AOX activity has been proposed to be involved in response to oxidative stress. There, AOX would be used to minimize the formation of reactive oxygen species by preventing the overreduction of the ETC. The pathway has drawn special interest as a target for anti-parasite therapeutics since it was shown to play a key role in the respiration of the trypanosome, better known as the causative agent of African sleeping sickness [PMID 7581322]. The alternative pathway branches from the cytochrome pathway in the inner mitochondrial membrane at the ubiquinone pool and passes electrons to a single terminal oxidase, the alternative oxidase. This protein reduces molecular oxygen to water in a single four-electron transfer step. The electron transport through the alternative oxidase from ubiquinone to water does not contribute to the transmembrane potential and wastes two of the three coupling sites that are part of the cytochrome pathway. Some energy production is nevertheless achieved through the phosphorylating potential of NADH dehydrogenase (complex I) [PMID 15012279]. Note: The existence of this pathway in poplar has been computationally predicted. A preliminary review by a curator, based on various criteria, indicates that the pathway might be relevant in poplar. Nevertheless, the existence of this pathway in poplar has not been experimentally verified. For more information on the pathway please refer to the corresponding PlantCyc pathway linked to this page.

Steps:
1. 5 H+ [in] + NADH [in] + a ubiquinone <=> 4 H+ [out] + NAD+ [in] + a ubiquinol (EC 7.1.1.2; NADH-DEHYDROG-A-RXN; location: inner membrane (sensu Gram-negative Bacteria))
   enzyme: NADH:ubiquinone oxidoreductase (H+-transporting), encoded by PH02Gene05440, PH02Gene07766, PH02Gene09900, PH02Gene20518, PH02Gene23371, PH02Gene24545, PH02Gene00706, PH02Gene09034, PH02Gene14736, PH02Gene16046, PH02Gene25356, PH02Gene30015, PH02Gene08477, PH02Gene05892, PH02Gene10960, PH02Gene12655, PH02Gene26442, PH02Gene31302, PH02Gene21334, PH02Gene01288, PH02Gene04601, PH02Gene04667, PH02Gene12818, PH02Gene26024, PH02Gene28151, PH02Gene30951, PH02Gene13040, PH02Gene13129, PH02Gene43706, PH02Gene39033, PH02Gene00845, PH02Gene26342, PH02Gene11945, PH02Gene13299, PH02Gene13437, PH02Gene13462, PH02Gene15258, PH02Gene19688, PH02Gene22880, PH02Gene30901, PH02Gene32401, PH02Gene32488, PH02Gene35798, PH02Gene37574, PH02Gene07121, PH02Gene03937, PH02Gene03959, PH02Gene45507, PH02Gene15246, PH02Gene15438, PH02Gene45424, PH02Gene23488, PH02Gene15405, PH02Gene44383, PH02Gene21479, PH02Gene19192, PH02Gene23341, PH02Gene33921, PH02Gene35240, PH02Gene14160, PH02Gene38073, PH02Gene51483, PH02Gene50877, PH02Gene12908, PH02Gene15074, PH02Gene24200, PH02Gene18806, PH02Gene21061, PH02Gene21062, PH02Gene21063, PH02Gene43604, PH02Gene38191
   enzyme: NADH:ubiquinone oxidoreductase, encoded by PH02Gene31398, PH02Gene17263, PH02Gene44970, PH02Gene24965, PH02Gene26047, PH02Gene26876, PH02Gene27092, PH02Gene12603, PH02Gene09009, PH02Gene03641, PH02Gene39996, PH02Gene17834, PH02Gene37882, PH02Gene38187
2. 2 ubiquinol + dioxygen [in] => 2 ubiquinone + 2 H2O [in] (EC 1.10.3.11; RXN-6883)
   enzyme: ubiquinol:oxygen oxidoreductase, encoded by PH02Gene08774, PH02Gene02263, PH02Gene20587, PH02Gene10195, PH02Gene10196, PH02Gene10197
3. a ubiquinone + succinate [in] => a ubiquinol + fumarate [in] (EC 1.3.5.1; SUCCINATE-DEHYDROGENASE-UBIQUINONE-RXN; location: inner membrane (sensu Gram-negative Bacteria))
   no enzyme is linked to this step in the database

Genes (92): PH02Gene05440, PH02Gene07766, PH02Gene09900, PH02Gene20518, PH02Gene23371, PH02Gene24545, PH02Gene31398, PH02Gene00706, PH02Gene09034, PH02Gene14736, PH02Gene16046, PH02Gene17263, PH02Gene44970, PH02Gene24965, PH02Gene25356, PH02Gene30015, PH02Gene08477, PH02Gene05892, PH02Gene10960, PH02Gene12655, PH02Gene26047, PH02Gene26442, PH02Gene31302, PH02Gene21334, PH02Gene01288, PH02Gene04601, PH02Gene04667, PH02Gene26876, PH02Gene12818, PH02Gene26024, PH02Gene28151, PH02Gene30951, PH02Gene13040, PH02Gene13129, PH02Gene43706, PH02Gene39033, PH02Gene00845, PH02Gene26342, PH02Gene11945, PH02Gene13299, PH02Gene13437, PH02Gene13462, PH02Gene15258, PH02Gene19688, PH02Gene22880, PH02Gene27092, PH02Gene30901, PH02Gene32401, PH02Gene32488, PH02Gene35798, PH02Gene37574, PH02Gene07121, PH02Gene03937, PH02Gene03959, PH02Gene12603, PH02Gene45507, PH02Gene15246, PH02Gene15438, PH02Gene45424, PH02Gene23488, PH02Gene15405, PH02Gene44383, PH02Gene21479, PH02Gene19192, PH02Gene23341, PH02Gene33921, PH02Gene35240, PH02Gene09009, PH02Gene03641, PH02Gene14160, PH02Gene38073, PH02Gene39996, PH02Gene51483, PH02Gene50877, PH02Gene12908, PH02Gene15074, PH02Gene24200, PH02Gene17834, PH02Gene18806, PH02Gene21061, PH02Gene21062, PH02Gene21063, PH02Gene43604, PH02Gene37882, PH02Gene38187, PH02Gene38191, PH02Gene08774, PH02Gene02263, PH02Gene20587, PH02Gene10195, PH02Gene10196, PH02Gene10197
